Organism: Bacteroides graminisolvens DSM 19988 = JCM 15093. Proteins placed by automatic annotation (unreviewed entries).

Member: glucose-6-phosphate isomerase (EC 5.3.1.9). Genes: pgi (JCM15093_1957, A0A069D353)
  alpha-D-glucose 6-phosphate = beta-D-fructose 6-phosphate [RHEA:11816]
Member: triose-phosphate isomerase (EC 5.3.1.1). Genes: tpiA (JCM15093_2033, A0A069D1P6)
  D-glyceraldehyde 3-phosphate = dihydroxyacetone phosphate [RHEA:18585]
Member: phosphoenolpyruvate carboxykinase (ATP) (EC 4.1.1.49). Genes: pckA (JCM15093_1207, A0A069CZQ1)
  oxaloacetate + ATP = phosphoenolpyruvate + ADP + CO2 [RHEA:18617]

Pathway: gluconeogenesis (carbohydrate biosynthesis) in Bacteroides graminisolvens DSM 19988 = JCM 15093.
